One subsystem of KBase model GCF_000193375.1, a genome-scale metabolic model of Thermoproteus uzoniensis 768-20: 3 reactions and 2 genes.
The model file names no subsystems; reactions are grouped by the subsystem or pathway that their identifiers have in BiGG, VMH, KEGG or MetaCyc, so a group may be only a fragment of its pathway.

reaction | equation | compartment | EC | gene rule | PMID
3-Hydroxypropionyl-CoA hydro-lyase | 3-Hydroxypropanoyl-CoA <-> H2O + Acrylyl-CoA | cytosol | 4.2.1.116, 4.2.1.17 | TUZN_RS10135 and TUZN_RS03070 | -
L-aspartate 1-carboxy-lyase (beta-alanine-forming) | L-Aspartate + H+ -> CO2 + beta-Alanine | cytosol | 4.1.1.11, 4.1.1.15 | - | -
(R)-Pantoate:beta-alanine ligase (AMP-forming) | ATP + beta-Alanine + Pantoate -> PPi + AMP + 2 H+ + PAN | cytosol | 6.3.2.1 | - | -

Genes: TUZN_RS10135, TUZN_RS03070

Subsystem: beta-Alanine metabolism